Organism: Venturia inaequalis. Proteins placed by automatic annotation (unreviewed entries).

Sub-pathway: CO(2) and NH(3) from urea (urease route)
Step 1 of 1: urease (EC 3.5.1.5). Genes: EG327_002882 (A0A8H3VK72)
  urea + 2 H2O + H(+) = hydrogencarbonate + 2 NH4(+) [RHEA:20557]

Pathway: urea degradation (nitrogen metabolism) in Venturia inaequalis.
